# Base excision repair - Caenorhabditis briggsae (nematode)
KEGG pathway cbr03410
Organism: Caenorhabditis briggsae (nematode) (Eukaryotes > Animals > other Ecdysozoa > Nematodes)
The steps and any description are KEGG's general ones. This genome's genes are matched to them by orthology.
Class: Genetic Information Processing > Replication and repair

[Genes]
Cbr-nth-1 (CBG_12304): Protein CBR-NTH-1 [K10773; EC 3.2.2.-, 4.2.99.18]
CBG_24365: Protein CBG24365 [K03648; EC 3.2.2.27]
Cbr-apn-1 (CBG_13421): Protein CBR-APN-1 [K10771; EC 3.1.11.2]
Cbr-exo-3 (CBG_18693): Protein CBR-EXO-3 [K10771; EC 3.1.11.2]
CBG_16432: Protein CBG16432 [K08073; EC 3.1.3.32, 2.7.1.78]
CBG_22509: Protein CBG22509 [K10862; EC 3.1.4.-]
CBG_27412: Protein CBG27412 [K10802]
Cbr-pme-2 (CBG_00959): Protein CBR-PME-2 [K28005; EC 2.4.2.30]
CBG_20918: Protein CBG20918 [K02332; EC 2.7.7.7]
CBG_21034: Protein CBG21034 [K02332; EC 2.7.7.7]
CBG_23360: Protein CBG23360 [K02327; EC 2.7.7.7]
CBG_06130: Protein CBG06130 [K02328]
CBG_23450: Protein CBG23450 [K03504]
CBG_19758: Protein CBG19758 [K02324; EC 2.7.7.7]
Cbr-pole-2 (CBG_19657): Protein CBR-POLE-2 [K02325; EC 2.7.7.7]
CBG_19681: Protein CBG19681 [K02326; EC 2.7.7.7]
CBG_20898: Protein CBG20898 [K03506; EC 2.7.7.7]
Cbr-pcn-1 (CBG_13430): Protein CBR-PCN-1 [K04802]
Cbr-rfc-1 (CBG_04569): Protein CBR-RFC-1 [K10754]
Cbr-rfc-4.1 (CBG_16492): Protein CBR-RFC-4.1 [K10755]
Cbr-rfc-2 (CBG_23018): Protein CBR-RFC-2 [K10755]
Cbr-rfc-4.2 (CBG_24567): Protein CBR-RFC-4.2 [K10755]
Cbr-rfc-3 (CBG_01827): Protein CBR-RFC-3 [K10756]
CBG_22959: Protein CBG22959 [K10756]
CBG_23770: Protein CBG23770 [K10756]
Cbr-crn-1 (CBG_14945): Protein CBR-CRN-1 [K04799; EC 3.1.-.-]
Cbr-lig-1 (CBG_09716): Protein CBR-LIG-1 [K10747; EC 6.5.1.1, 6.5.1.6, 6.5.1.7]
